A KEGG organism pathway
Organism: Thermobispora bispora (Prokaryotes > Bacteria > Actinomycetota > Thermobispora)
Projected from a reference pathway through KEGG orthologs, so not all of it need apply to this organism.

## Reactions
* UDP-N-acetyl-alpha-D-glucosamine => UDP-N-acetyl-3-(1-carboxyvinyl)-D-glucosamine. Phosphoenolpyruvate + UDP-N-acetyl-alpha-D-glucosamine <=> UDP-N-acetyl-3-(1-carboxyvinyl)-D-glucosamine + Orthophosphate (R00660, EC 2.5.1.7). Catalysed by UDP-N-acetylglucosamine 1-carboxyvinyltransferase: Tbis_0168, Tbis_1428.
* UDP-N-acetyl-3-(1-carboxyvinyl)-D-glucosamine => UDP-N-acetylmuramate. UDP-N-acetylmuramate + NAD+ <=> UDP-N-acetyl-3-(1-carboxyvinyl)-D-glucosamine + NADH + H+ (R03191, EC 1.3.1.98). Catalysed by UDP-N-acetylmuramate dehydrogenase: Tbis_0359.
* UDP-N-acetylmuramate => UDP-N-acetylmuramoyl-L-alanine. ATP + UDP-N-acetylmuramate + L-Alanine <=> ADP + Orthophosphate + UDP-N-acetylmuramoyl-L-alanine (R03193, EC 6.3.2.8). Catalysed by UDP-N-acetylmuramate--alanine ligase: Tbis_1408.
* UDP-N-acetylmuramoyl-L-alanine => UDP-N-acetylmuramoyl-L-alanyl-D-glutamate. ATP + UDP-N-acetylmuramoyl-L-alanine + D-Glutamate <=> ADP + Orthophosphate + UDP-N-acetylmuramoyl-L-alanyl-D-glutamate (R02783, EC 6.3.2.9). Catalysed by UDP-N-acetylmuramoylalanine--D-glutamate ligase: Tbis_1405.
* UDP-N-acetylmuramoyl-L-alanyl-gamma-D-glutamyl-L-lysine + D-Alanyl-D-alanine => UDPMurNAc(oyl-L-Ala-D-gamma-Glu-L-Lys-D-Ala-D-Ala). ATP + UDP-N-acetylmuramoyl-L-alanyl-gamma-D-glutamyl-L-lysine + D-Alanyl-D-alanine <=> ADP + Orthophosphate + UDPMurNAc(oyl-L-Ala-D-gamma-Glu-L-Lys-D-Ala-D-Ala) (R04573, EC 6.3.2.10). Catalysed by UDP-N-acetylmuramoyl-tripeptide--D-alanyl-D-alanine ligase: Tbis_1403.
* UDPMurNAc(oyl-L-Ala-D-gamma-Glu-L-Lys-D-Ala-D-Ala) + di-trans,poly-cis-Undecaprenyl phosphate => MurAc(oyl-L-Ala-D-gamma-Glu-L-Lys-D-Ala-D-Ala)-diphospho-undecaprenol. UDPMurNAc(oyl-L-Ala-D-gamma-Glu-L-Lys-D-Ala-D-Ala) + di-trans,poly-cis-Undecaprenyl phosphate <=> UMP + MurAc(oyl-L-Ala-D-gamma-Glu-L-Lys-D-Ala-D-Ala)-diphospho-undecaprenol (R05629, EC 2.7.8.13). Catalysed by phospho-N-acetylmuramoyl-pentapeptide-transferase: Tbis_1404.
* MurAc(oyl-L-Ala-D-gamma-Glu-L-Lys-D-Ala-D-Ala)-diphospho-undecaprenol => Undecaprenyl-diphospho-N-acetylmuramoyl-(N-acetylglucosamine)-L-alanyl-gamma-D-glutamyl-L-lysyl-D-alanyl-D-alanine. MurAc(oyl-L-Ala-D-gamma-Glu-L-Lys-D-Ala-D-Ala)-diphospho-undecaprenol + UDP-N-acetyl-alpha-D-glucosamine <=> Undecaprenyl-diphospho-N-acetylmuramoyl-(N-acetylglucosamine)-L-alanyl-gamma-D-glutamyl-L-lysyl-D-alanyl-D-alanine + UDP (R05662, EC 2.4.1.227). Catalysed by UDP-N-acetylglucosamine--N-acetylmuramyl-(pentapeptide) pyrophosphoryl-undecaprenol N-acetylglucosamine transferase: Tbis_1407.
* Undecaprenyl-diphospho-N-acetylmuramoyl-(N-acetylglucosamine)-L-alanyl-gamma-D-glutamyl-L-lysyl-D-alanyl-D-alanine => Undecaprenyl-diphospho-N-acetylmuramoyl-(N-acetylglucosamine)-L-alanyl-D-isoglutaminyl-L-lysyl-D-alanyl-D-alanine. ATP + Undecaprenyl-diphospho-N-acetylmuramoyl-(N-acetylglucosamine)-L-alanyl-gamma-D-glutamyl-L-lysyl-D-alanyl-D-alanine + Ammonia <=> ADP + Orthophosphate + Undecaprenyl-diphospho-N-acetylmuramoyl-(N-acetylglucosamine)-L-alanyl-D-isoglutaminyl-L-lysyl-D-alanyl-D-alanine (R05030, EC 6.3.5.13). Catalysed by lipid II isoglutaminyl synthase (glutamine-hydrolysing): Tbis_0469; lipid II isoglutaminyl synthase (glutamine-hydrolysing): Tbis_0468.
* UDP-N-acetylmuramoyl-L-alanyl-D-glutamate => UDP-N-acetylmuramoyl-L-alanyl-gamma-D-glutamyl-meso-2,6-diaminopimelate. ATP + UDP-N-acetylmuramoyl-L-alanyl-D-glutamate + meso-2,6-Diaminoheptanedioate <=> ADP + Orthophosphate + UDP-N-acetylmuramoyl-L-alanyl-gamma-D-glutamyl-meso-2,6-diaminopimelate (R02788, EC 6.3.2.13). Catalysed by UDP-N-acetylmuramoyl-L-alanyl-D-glutamate--2,6-diaminopimelate ligase: Tbis_1402.
* UDP-N-acetylmuramoyl-L-alanyl-gamma-D-glutamyl-meso-2,6-diaminopimelate + D-Alanyl-D-alanine => UDP-N-acetylmuramoyl-L-alanyl-D-glutamyl-6-carboxy-L-lysyl-D-alanyl-D-alanine. ATP + UDP-N-acetylmuramoyl-L-alanyl-gamma-D-glutamyl-meso-2,6-diaminopimelate + D-Alanyl-D-alanine <=> ADP + Orthophosphate + UDP-N-acetylmuramoyl-L-alanyl-D-glutamyl-6-carboxy-L-lysyl-D-alanyl-D-alanine (R04617, EC 6.3.2.10). Catalysed by UDP-N-acetylmuramoyl-tripeptide--D-alanyl-D-alanine ligase: Tbis_1403.
* UDP-N-acetylmuramoyl-L-alanyl-D-glutamyl-6-carboxy-L-lysyl-D-alanyl-D-alanine + di-trans,poly-cis-Undecaprenyl phosphate => Undecaprenyl-diphospho-N-acetylmuramoyl-L-alanyl-D-glutamyl-meso-2,6-diaminopimeloyl-D-alanyl-D-alanine. UDP-N-acetylmuramoyl-L-alanyl-D-glutamyl-6-carboxy-L-lysyl-D-alanyl-D-alanine + di-trans,poly-cis-Undecaprenyl phosphate <=> UMP + Undecaprenyl-diphospho-N-acetylmuramoyl-L-alanyl-D-glutamyl-meso-2,6-diaminopimeloyl-D-alanyl-D-alanine (R05630, EC 2.7.8.13). Catalysed by phospho-N-acetylmuramoyl-pentapeptide-transferase: Tbis_1404.
* Undecaprenyl-diphospho-N-acetylmuramoyl-L-alanyl-D-glutamyl-meso-2,6-diaminopimeloyl-D-alanyl-D-alanine => Undecaprenyl-diphospho-N-acetylmuramoyl-(N-acetylglucosamine)-L-alanyl-D-glutamyl-meso-2,6-diaminopimeloyl-D-alanyl-D-alanine. Undecaprenyl-diphospho-N-acetylmuramoyl-L-alanyl-D-glutamyl-meso-2,6-diaminopimeloyl-D-alanyl-D-alanine + UDP-N-acetyl-alpha-D-glucosamine <=> Undecaprenyl-diphospho-N-acetylmuramoyl-(N-acetylglucosamine)-L-alanyl-D-glutamyl-meso-2,6-diaminopimeloyl-D-alanyl-D-alanine + UDP (R05032, EC 2.4.1.227). Catalysed by UDP-N-acetylglucosamine--N-acetylmuramyl-(pentapeptide) pyrophosphoryl-undecaprenol N-acetylglucosamine transferase: Tbis_1407.
* UDP-N-acetyl-3-(1-carboxyvinyl)-D-glucosamine => UDP-N-acetylmuramate. UDP-N-acetylmuramate + NADP+ <=> UDP-N-acetyl-3-(1-carboxyvinyl)-D-glucosamine + NADPH + H+ (R03192, EC 1.3.1.98). Catalysed by UDP-N-acetylmuramate dehydrogenase: Tbis_0359.
* D-Alanine <=> D-Alanyl-D-alanine. ATP + 2 D-Alanine <=> ADP + Orthophosphate + D-Alanyl-D-alanine (R01150, EC 6.3.2.4). Catalysed by D-alanine-D-alanine ligase: Tbis_2792, Tbis_3582.
* di-trans,poly-cis-Undecaprenyl diphosphate => di-trans,poly-cis-Undecaprenyl phosphate. di-trans,poly-cis-Undecaprenyl diphosphate + H2O <=> di-trans,poly-cis-Undecaprenyl phosphate + Orthophosphate (R05627, EC 3.6.1.27). Catalysed by undecaprenyl-diphosphatase: Tbis_1937.

## Other genes on the map
* Tbis_1401: Peptidoglycan glycosyltransferase [K03587; EC 3.4.16.4]
* Tbis_0052: cell cycle protein [K03588; EC 2.4.99.28]
* Tbis_1406: cell division protein FtsW [K03588; EC 2.4.99.28]
* Tbis_0053: penicillin-binding protein A [K05364]
* Tbis_1685: penicillin-binding protein 2 [K05515; EC 3.4.16.4]
* Tbis_2465: penicillin-binding protein 2 [K05515; EC 3.4.16.4]
* Tbis_1684: rod shape-determining protein RodA [K05837; EC 2.4.99.28]
* Tbis_2464: rod shape-determining protein RodA [K05837; EC 2.4.99.28]
* Tbis_0672: peptidase S11 D-alanyl-D-alanine carboxypeptidase 1 [K07258; EC 3.4.16.4]
* Tbis_1625: peptidase S11 D-alanyl-D-alanine carboxypeptidase 1 [K07258; EC 3.4.16.4]
* Tbis_3451: D-alanyl-D-alaninecarboxypeptidase/D-alanyl-D-al anine-endopeptidase [K07259; EC 3.4.16.4, 3.4.21.-]
* Tbis_3194: peptidase M15B and M15C DD-carboxypeptidase VanY/endolysin [K07260; EC 3.4.17.14]

This pathway is Peptidoglycan biosynthesis - Thermobispora bispora.
KEGG pathway tbi00550
Class: Metabolism > Glycan biosynthesis and metabolism
